Organism: Oceanisphaera profunda. Proteins placed by automatic annotation (unreviewed entries).

Member: thymidylate synthase (EC 2.1.1.45). Genes: thyA (CBP31_10290, A0A1Y0D7C8)
  dUMP + (6R)-5,10-methylene-5,6,7,8-tetrahydrofolate = 7,8-dihydrofolate + dTMP [RHEA:12104]

Pathway: dTTP biosynthesis (pyrimidine metabolism) in Oceanisphaera profunda.
